L-methionine biosynthesis via salvage pathway in Xenorhabdus szentirmaii DSM 16338

Class: Amino-acid biosynthesis. Proteins placed by automatic annotation (unreviewed entries).

Sub-pathway: S-methyl-5-thio-alpha-D-ribose 1-phosphate from S-methyl-5'-thioadenosine (hydrolase route)
Step 1 of 2: adenosylhomocysteine nucleosidase (EC 3.2.2.9); methylthioadenosine nucleosidase (EC 3.2.2.16). Genes: mtnN (XSR1_80094, W1J4D8)
  S-methyl-5'-thioadenosine + H2O = 5-(methylsulfanyl)-D-ribose + adenine [RHEA:13617]
  S-adenosyl-L-homocysteine + H2O = S-(5-deoxy-D-ribos-5-yl)-L-homocysteine + adenine [RHEA:17805]
  5'-deoxyadenosine + H2O = 5-deoxy-D-ribose + adenine [RHEA:29859]

Sub-pathway: L-methionine from S-methyl-5-thio-alpha-D-ribose 1-phosphate
Step 1 of 6: S-methyl-5-thioribose-1-phosphate isomerase (EC 5.3.1.23). Genes: mtnA (XSR1_200072, W1IXK6)
  5-(methylsulfanyl)-alpha-D-ribose 1-phosphate = 5-(methylsulfanyl)-D-ribulose 1-phosphate [RHEA:19989]
